Styrene degradation - Rhodococcus pseudokoreensis
KEGG pathway rpsk00643
Organism: Rhodococcus pseudokoreensis (Prokaryotes > Bacteria > Actinomycetota > Rhodococcus)
Derived from the reference map by orthology, which does not show that the pathway is active here.
Class: Metabolism > Xenobiotics biodegradation and metabolism

[Reactions]
* Homogentisate => 4-Maleylacetoacetate. Homogentisate + Oxygen <=> 4-Maleylacetoacetate (R02519, EC 1.13.11.5). Catalysed by homogentisate 1,2-dioxygenase: JWS13_33820.
* 4-Fumarylacetoacetate => Fumarate + Acetoacetate. Acetoacetate + Fumarate <=> 4-Fumarylacetoacetate + H2O (R01364, EC 3.7.1.2). Catalysed by fumarylacetoacetase: fahA (JWS13_33830).
* Acrylic acid => Propenoyl-CoA. Acetyl-CoA + Acrylic acid <=> Acetate + Propenoyl-CoA (R05509, EC 2.8.3.12). Catalysed by glutaconate CoA-transferase, subunit A: JWS13_21410; glutaconate CoA-transferase, subunit B: JWS13_21405.
* Lactoyl-CoA => (S)-Lactate. Lactoyl-CoA + Acetate <=> (S)-Lactate + Acetyl-CoA (R05508, EC 2.8.3.1). Catalysed by propionate CoA-transferase: JWS13_33250.
* Acrylonitrile => Acrylamide. Acrylamide <=> Acrylonitrile + H2O (R05379, EC 4.2.1.84). Catalysed by nitrile hydratase subunit alpha: nthA (JWS13_28110); nitrile hydratase subunit beta: nthB (JWS13_28115).
* Acrylamide => Acrylic acid. Acrylic acid + Ammonia <=> Acrylamide + H2O (R05551, EC 3.5.1.4). Catalysed by amidase: JWS13_01295, JWS13_11060, JWS13_17980, JWS13_21120, JWS13_22980, JWS13_23485, JWS13_26105, JWS13_28090, JWS13_40030.
* 3-Vinylcatechol => 2-Hydroxy-6-oxoocta-2,4,7-trienoate. 3-Vinylcatechol + Oxygen <=> 2-Hydroxy-6-oxoocta-2,4,7-trienoate (R05404, EC 1.13.11.2). Catalysed by catechol 2,3-dioxygenase: JWS13_24125.
* 2-Hydroxy-6-oxoocta-2,4,7-trienoate => Acrylic acid + 2-Hydroxy-2,4-pentadienoate. 2-Hydroxy-6-oxoocta-2,4,7-trienoate + H2O <=> 2-Hydroxy-2,4-pentadienoate + Acrylic acid (R05362, EC 3.7.1.9). Catalysed by 2-hydroxymuconate-semialdehyde hydrolase: JWS13_02075, JWS13_24120.
* Phenylacetaldehyde => Phenylacetic acid. Phenylacetaldehyde + NAD+ + H2O <=> Phenylacetic acid + NADH + H+ (R02536, EC 1.2.1.39). Catalysed by phenylacetaldehyde dehydrogenase: JWS13_32470, JWS13_32700.
* Phenylacetonitrile => 2-Phenylacetamide. Phenylacetonitrile + H2O <=> 2-Phenylacetamide (R07854, EC 4.2.1.84). Catalysed by nitrile hydratase subunit alpha: nthA; nitrile hydratase subunit beta: nthB.
* 2-Phenylacetamide => Phenylacetic acid. 2-Phenylacetamide + H2O <=> Phenylacetic acid + Ammonia (R02540, EC 3.5.1.4). Catalysed by amidase: JWS13_01295, JWS13_11060, JWS13_17980, JWS13_21120, JWS13_22980, JWS13_23485, JWS13_26105, JWS13_28090, JWS13_40030.
* Phenylacetonitrile => Phenylacetic acid. Phenylacetonitrile + 2 H2O <=> Phenylacetic acid + Ammonia (R07855, EC 3.5.5.1). Catalysed by nitrilase: JWS13_19385.
